A KEGG organism pathway
Organism: Jeotgalibaca sp. PTS2502 (Prokaryotes > Bacteria > Bacilli > Jeotgalibaca)
The steps and any description are KEGG's general ones. This genome's genes are matched to them by orthology.

Reactions:
- 3-Oxohexanoyl-CoA <=> Butanoyl-CoA + Acetyl-CoA. Acetyl-CoA + Butanoyl-CoA <=> CoA + 3-Oxohexanoyl-CoA (R01177, EC 2.3.1.9). Catalysed by acetyl-CoA C-acetyltransferase: BW721_00570.
- Acetoacetyl-CoA <=> Acetyl-CoA. 2 Acetyl-CoA <=> CoA + Acetoacetyl-CoA (R00238, EC 2.3.1.9). Catalysed by acetyl-CoA C-acetyltransferase: BW721_00570.
- Primary alcohol <=> Aldehyde. Primary alcohol + NAD+ <=> Aldehyde + NADH + H+ (R00623, EC 1.1.1.1). Catalysed by acetaldehyde dehydrogenase / alcohol dehydrogenase: BW721_04105; alcohol dehydrogenase, propanol-preferring: BW721_02170.
- Aldehyde <=> Fatty acid. Aldehyde + NAD+ + H2O <=> Fatty acid + NADH + H+ (R00631, EC 1.2.1.3). Catalysed by aldehyde dehydrogenase (NAD+): BW721_07805.

This pathway is Fatty acid degradation - Jeotgalibaca sp. PTS2502.
KEGG pathway jep00071
Class: Metabolism > Lipid metabolism
